Lipoprotein biosynthesis (diacylglyceryl transfer) in Fodinibius roseus

Class: Protein modification. Proteins placed by automatic annotation (unreviewed entries).

Member: phosphatidylglycerol--prolipoprotein diacylglyceryl transferase (EC 2.5.1.145). Genes: lgt (SAMN05443144_11273, A0A1M5DZ19), lgt (SAMN05443144_12634, A0A1M5JBE8)
  L-cysteinyl-[prolipoprotein] + a 1,2-diacyl-sn-glycero-3-phospho-(1'-sn-glycerol) = an S-1,2-diacyl-sn-glyceryl-L-cysteinyl-[prolipoprotein] + sn-glycerol 1-phosphate + H(+) [RHEA:56712]
